Lipid metabolism > lipid trafficking > endoplasmic reticulum-plastid lipid transfer > TGD lipid importer complex > permease component TGD1
Triticum turgidum, MapMan bin assignment (PLAZA 5.0)

Identifier: 5.8.2.2.1
Parent bin: Lipid metabolism > lipid trafficking > endoplasmic reticulum-plastid lipid transfer > TGD lipid importer complex

Genes assigned to this bin (1):
- TRITD2Av1G243200
